A KEGG organism pathway
Organism: Thermaerobacter sp. FW80 (Prokaryotes > Bacteria > Clostridia > Thermaerobacter)
Genes are placed on KEGG's reference pathway by orthology. The organism may not use every step.

Genes
dnaX (E1B22_03840): DNA polymerase III subunit gamma/tau [K02343; EC 2.7.7.7]
E1B22_03910: DNA polymerase III subunit delta' [K02341; EC 2.7.7.7]
holA (E1B22_02665): DNA polymerase III subunit delta [K02340; EC 2.7.7.7]
dnaN (E1B22_03680): DNA polymerase III subunit beta [K02338; EC 2.7.7.7]
dnaB (E1B22_03545): replicative DNA helicase [K02314; EC 5.6.2.3]
E1B22_02340: DNA primase [K02316; EC 2.7.7.101]
ssb (E1B22_03565): single-stranded DNA-binding protein [K03111]
E1B22_01910: ribonuclease HI family protein [K03469; EC 3.1.26.4]
E1B22_08490: ribonuclease HII [K03470; EC 3.1.26.4]
polA (E1B22_05760): DNA polymerase I [K02335; EC 2.7.7.7]

This pathway is DNA replication - Thermaerobacter sp. FW80.
KEGG pathway thef03030
Class: Genetic Information Processing > Replication and repair

A complex network of interacting proteins and enzymes is required for DNA replication. Generally, DNA replication follows a multistep enzymatic pathway. At the DNA replication fork, a DNA helicase (DnaB or MCM complex) precedes the DNA synthetic machinery and unwinds the duplex parental DNA in cooperation with the SSB or RPA. On the leading strand, replication occurs continuously in a 5 to 3 direction, whereas on the lagging strand, DNA replication occurs discontinuously by synthesis and joining of short Okazaki fragments. In prokaryotes, the leading strand replication apparatus consists of a DNA polymerase (pol III core), a sliding clamp (beta), and a clamp loader (gamma delta complex). The DNA primase (DnaG) is needed to form RNA primers. Normally, during replication of the lagging-strand DNA template, an RNA primer is removed either by an RNase H or by the 5 to 3 exonuclease activity of DNA pol I, and the DNA ligase joins the Okazaki fragments. In eukaryotes, three DNA polymerases (alpha, delta, and epsilon) have been identified. DNA primase forms a permanent complex with DNA polymerase alpha. PCNA and RFC function as a clamp and a clamp loader. FEN 1 and RNase H1 remove the RNA from the Okazaki fragments and DNA ligase I joins the DNA.
